Organism: Sandaracinus amylolyticus. Proteins placed by automatic annotation (unreviewed entries).

Member: 3-deoxy-8-phosphooctulonate synthase (EC 2.5.1.55). Genes: kdsA (DB32_006807, A0A0F6W802)
  D-arabinose 5-phosphate + phosphoenolpyruvate + H2O = 3-deoxy-alpha-D-manno-2-octulosonate-8-phosphate + phosphate [RHEA:14053]

Pathway: lipopolysaccharide biosynthesis (bacterial outer membrane biogenesis) in Sandaracinus amylolyticus.
